Siroheme biosynthesis in Arboricoccus pini

Class: Porphyrin-containing compound metabolism. Proteins placed by automatic annotation (unreviewed entries).

Sub-pathway: sirohydrochlorin from precorrin-2
Step 1 of 1: precorrin-2 dehydrogenase (EC 1.3.1.76). Genes: SAMN07250955_12217 (A0A212S3K0)
  precorrin-2 + NAD(+) = sirohydrochlorin + NADH + 2 H(+) [RHEA:15613]
